Acetoin degradation in Dermatophilus congolensis

Class: Ketone degradation. Proteins placed by automatic annotation (unreviewed entries).

Other members. Genes: acuC (SAMEA4475696_00677, A0A239VAX9)
